Phytohormone action > ethylene > perception and signal transduction > EIN2-stabilizing factor (MHZ3)
Quercus lobata, MapMan bin assignment (PLAZA 5.0)

Identifier: 11.5.2.7
Parent bin: Phytohormone action > ethylene > perception and signal transduction

Genes assigned to this bin (1):
- LOC115974303 (uncharacterized membrane protein At1g75140)
